# Protein biosynthesis > ribosome biogenesis > large ribosomal subunit (LSU) > LSU processome > pre-60S ribosomal subunit nuclear export > NOC export complexes > component NOC2

Organism: Triticum aestivum
Source: MapMan bin assignment (PLAZA 5.0)

Genes assigned to this bin (6):
- LOC123102029 (nucleolar complex protein 2 homolog)
- LOC123122306 (nucleolar complex protein 2 homolog)
- LOC123181158 (nucleolar complex protein 2 homolog)
- LOC123110144 (nucleolar complex protein 2 homolog)
- LOC123119164 (nucleolar complex protein 2 homolog)
- LOC123046841 (nucleolar complex protein 2 homolog)

Identifier: 17.1.2.2.2.1.2
Parent bin: Protein biosynthesis > ribosome biogenesis > large ribosomal subunit (LSU) > LSU processome > pre-60S ribosomal subunit nuclear export > NOC export complexes
